Galactose metabolism in Hericium alpestre

Class: Carbohydrate metabolism. Proteins placed by automatic annotation (unreviewed entries).

Member: galactokinase (EC 2.7.1.6). Genes: EWM64_g3840 (A0A4Z0A2S2)
  alpha-D-galactose + ATP = alpha-D-galactose 1-phosphate + ADP + H(+) [RHEA:13553]
Member: UDP-glucose--hexose-1-phosphate uridylyltransferase (EC 2.7.7.12). Genes: EWM64_g1871 (A0A4Z0A703)
  alpha-D-galactose 1-phosphate + UDP-alpha-D-glucose = alpha-D-glucose 1-phosphate + UDP-alpha-D-galactose [RHEA:13989]
